Myo-inositol biosynthesis in Actinia tenebrosa

Class: Polyol metabolism. Proteins placed by automatic annotation (unreviewed entries).

Sub-pathway: myo-inositol from D-glucose 6-phosphate
Step 1 of 2: inositol-3-phosphate synthase (EC 5.5.1.4). Genes: LOC116299644 (A0A6P8IDE9)
  D-glucose 6-phosphate = 1D-myo-inositol 3-phosphate [RHEA:10716]
Step 2 of 2: inositol-phosphate phosphatase (EC 3.1.3.25). Genes: LOC116296610 (A0A6P8I680)
  a myo-inositol phosphate + H2O = myo-inositol + phosphate [RHEA:24056]
